Organism: Bradyrhizobium hipponense. Proteins placed by automatic annotation (unreviewed entries).

Member: diacylglycerol O-acyltransferase (EC 2.3.1.20). Genes: FXV83_02215 (A0A5S4YVX3)
  an acyl-CoA + a 1,2-diacyl-sn-glycerol = a triacyl-sn-glycerol + CoA [RHEA:10868]

Pathway: triacylglycerol biosynthesis (glycerolipid metabolism) in Bradyrhizobium hipponense.
